Glycine and Serine Metabolism in Knoellia sinensis KCTC 19936
Subsystem of EMBL GEMs Knoellia sinensis KCTC 19936, a genome-scale metabolic model of Knoellia sinensis KCTC 19936. It holds 10 reactions and 14 genes.
The model file names no subsystems; reactions are grouped by the subsystem or pathway that their identifiers have in BiGG, VMH, KEGG or MetaCyc, so a group may be only a fragment of its pathway.

1. D-serine dehydrogenase (DSERDHr)
   NADP+ + D-Serine ⇌ 2-Aminomalonate semialdehyde + H+ + NADPH  (cytosol)
   Genes: WP_052109419.1

2. L-serine dehydrogenase (LSERDHr), EC 1.1.1.276
   NADP+ + L-Serine ⇌ 2-Aminomalonate semialdehyde + H+ + NADPH  (cytosol)
   Genes: WP_035912089.1 or WP_052109419.1

3. Glycerate kinase (GLYCK2), EC 2.7.1.31
   ATP + (R)-Glycerate → D-Glycerate 2-phosphate + ADP + H+  (cytosol)
   Genes: WP_084071943.1

4. Phosphoglycerate dehydrogenase (PGCD), EC 1.1.1.95
   3-Phospho-D-glycerate + NAD+ → 3-Phosphohydroxypyruvate + H+ + NADH  (cytosol)
   Genes: WP_035915888.1 or WP_035915913.1 or WP_035918011.1

5. Phosphoserine transaminase (PSERT), EC 2.6.1.52
   3-Phosphohydroxypyruvate + L-Glutamate → 2-Oxoglutarate + O-Phospho-L-serine  (cytosol)
   Genes: WP_035918335.1

6. Phosphoserine phosphatase (L-serine) (PSP_L), EC 3.1.3.3
   H2O + O-Phospho-L-serine → Phosphate + L-Serine  (cytosol)
   Genes: WP_035915597.1 or WP_035917668.1

7. Glycine hydroxymethyltransferase, reversible (GHMT2r), EC 2.1.2.1
   L-Serine + 5,6,7,8-Tetrahydrofolate ⇌ Glycine + H2O + 5,10-Methylenetetrahydrofolate  (cytosol)
   Genes: WP_035911467.1

8. Glycine C-acetyltransferase (GLYAT), EC 2.3.1.37
   Acetyl-CoA + Glycine ⇌ L-2-Amino-3-oxobutanoate + CoA  (cytosol)
   Genes: WP_035916458.1

9. L-serine deaminase (SERD_L), EC 4.3.1.19
   L-Serine → Ammonium + Pyruvate  (cytosol)
   Genes: WP_035913591.1 or WP_035914660.1

10. L-threonine dehydrogenase (THRD), EC 1.1.1.103
   NAD+ + L-Threonine → L-2-Amino-3-oxobutanoate + H+ + NADH  (cytosol)
   Genes: WP_035916471.1

Genes: WP_052109419.1, WP_035911467.1, WP_035916458.1, WP_084071943.1, WP_035912089.1, WP_035915888.1, WP_035915913.1, WP_035918011.1, WP_035918335.1, WP_035915597.1, WP_035917668.1, WP_035913591.1, WP_035914660.1, WP_035916471.1